TRNA-queuosine biosynthesis in Buchnera aphidicola (Nipponaphis monzeni)

Class: tRNA modification. Proteins placed by automatic annotation (unreviewed entries).

Member: tRNA-guanosine(34) preQ1 transglycosylase (EC 2.4.2.29). Genes: tgt (BUCNMO_106, A0A455T9W8)
  7-aminomethyl-7-carbaguanine + guanosine(34) in tRNA = 7-aminomethyl-7-carbaguanosine(34) in tRNA + guanine [RHEA:24104]
